A KEGG organism pathway
Organism: Synechocystis sp. PCC 6803 (Prokaryotes > Bacteria > Cyanobacteriota > Synechocystis)
Projected from a reference pathway through KEGG orthologs, so not all of it need apply to this organism.

## Reactions
- 3-Chloro-2-methyldienelactone => 3-Chloro-2-methylmaleylacetate. 3-Chloro-2-methyldienelactone + H2O <=> 3-Chloro-2-methylmaleylacetate (R09220, EC 3.1.1.45). Catalysed by carboxymethylenebutenolidase: clcD (MYO_16210).
- 2-Chloro-5-methyl-cis-dienelactone => 2-Chloro-5-methylmaleylacetate. 2-Chloro-5-methyl-cis-dienelactone + H2O <=> 2-Chloro-5-methylmaleylacetate (R09222, EC 3.1.1.45). Catalysed by carboxymethylenebutenolidase: clcD.

This pathway is Toluene degradation - Synechocystis sp. PCC 6803.
KEGG pathway syz00623
Class: Metabolism > Xenobiotics biodegradation and metabolism
